FAD biosynthesis in Cohaesibacter marisflavi

Class: Cofactor biosynthesis. Proteins placed by automatic annotation (unreviewed entries).

Sub-pathway: FAD from FMN
Step 1 of 1: FAD synthase (EC 2.7.7.2); riboflavin kinase (EC 2.7.1.26). Genes: SAMN04488056_103169 (A0A1I5EGA4)
  FMN + ATP + H(+) = FAD + diphosphate [RHEA:17237]
  riboflavin + ATP = FMN + ADP + H(+) [RHEA:14357]
